Dimethylallyl diphosphate biosynthesis in Streptomyces azureus

Class: Isoprenoid biosynthesis. Proteins placed by automatic annotation (unreviewed entries).

Sub-pathway: dimethylallyl diphosphate from (2E)-4-hydroxy-3-methylbutenyl diphosphate
Step 1 of 1: 4-hydroxy-3-methylbut-2-enyl diphosphate reductase (EC 1.17.7.4). Genes: ispH (SAZU_3409, A0A0K8PLH2)
  dimethylallyl diphosphate + 2 oxidized [2Fe-2S]-[ferredoxin] + H2O = (2E)-4-hydroxy-3-methylbut-2-enyl diphosphate + 2 reduced [2Fe-2S]-[ferredoxin] + 2 H(+) [RHEA:24825]
  isopentenyl diphosphate + 2 oxidized [2Fe-2S]-[ferredoxin] + H2O = (2E)-4-hydroxy-3-methylbut-2-enyl diphosphate + 2 reduced [2Fe-2S]-[ferredoxin] + 2 H(+) [RHEA:24488]

Sub-pathway: dimethylallyl diphosphate from isopentenyl diphosphate
Step 1 of 1: isopentenyl-diphosphate Delta-isomerase (EC 5.3.3.2). Genes: idi (SAZU_7586, A0A0K8PXR4)
  isopentenyl diphosphate = dimethylallyl diphosphate [RHEA:23284]
